# Psma1
Organism: Rattus norvegicus (translated from human by orthology)
Evidence: text mining, prediction, high-throughput screens or automatic expansion of pathway diagrams; not curated as such by hand
Identifier: P18420
Protein name: Proteasome subunit alpha type-1

Text-mined or predicted regulation:
A6HC66 regulates transcription of Psma1 [HTRIdb, PAZAR, DoRothEA confidence D; PMID 19828020]
E2f4 regulates transcription of Psma1 [ARACNe-GTEx, HTRIdb, PAZAR, DoRothEA confidence D; PMID 17531812]
Transcription factors without a cited paper, each regulates transcription of Psma1: A0A8I5ZMQ8, Egr1, Ets1, Foxa1, Gata2, Gata3, Mitf, Spi1, Tfap2c [PAZAR, DoRothEA confidence D]; A0A8I6AE94, A6IQQ6, Tfdp1, Zfx [ReMap, DoRothEA confidence D]; A6JIQ4 [ENCODE-proximal, ReMap, DoRothEA confidence D]; E2f6 [ENCODE-proximal]; Hnf4a [JASPAR, PAZAR, DoRothEA confidence C]; Myc [RegNetwork, TRED, DoRothEA confidence D]; Runx1 [PAZAR, ReMap, DoRothEA confidence B]